L-proline degradation into L-glutamate in Pararhodobacter marinus

Class: Amino-acid degradation. Proteins placed by automatic annotation (unreviewed entries).

Sub-pathway: L-glutamate from L-proline
Step 2 of 2: L-glutamate gamma-semialdehyde dehydrogenase (EC 1.2.1.88); proline dehydrogenase (EC 1.5.5.2). Genes: C4N9_12440 (A0A2U2C8Z9)
  L-glutamate 5-semialdehyde + NAD(+) + H2O = L-glutamate + NADH + 2 H(+) [RHEA:30235]
  L-proline + a quinone = (S)-1-pyrroline-5-carboxylate + a quinol + H(+) [RHEA:23784]
